EMBL GEMs Rhodovulum sulfidophilum DSM 1374: Glycerophospholipid metabolism
Organism: Rhodovulum sulfidophilum DSM 1374
112 reactions and 15 genes.
The model file names no subsystems; reactions are grouped by the subsystem or pathway that their identifiers have in BiGG, VMH, KEGG or MetaCyc, so a group may be only a fragment of its pathway.

1. 2-acyl-glycerophospho-ethanolamine acyltransferase (n-C12:0)
   2-Acyl-sn-glycero-3-phosphoethanolamine (n-C12:0) + ATP + Dodecanoate (n-C12:0) -> AMP + Phosphatidylethanolamine (didodecanoyl, n-C12:0) + Diphosphate  (cytosol)

2. 2-acyl-glycerophospho-ethanolamine acyltransferase (n-C14:0)
   2-Acyl-sn-glycero-3-phosphoethanolamine (n-C14:0) + ATP + Tetradecanoate (n-C14:0) -> AMP + Phosphatidylethanolamine (ditetradecanoyl, n-C14:0) + Diphosphate  (cytosol)

3. 2-acyl-glycerophospho-ethanolamine acyltransferase (n-C16:1)
   2-Acyl-sn-glycero-3-phosphoethanolamine (n-C16:1) + ATP + Hexadecenoate (n-C16:1) -> AMP + Phosphatidylethanolamine (dihexadec-9enoyl, n-C16:1) + Diphosphate  (cytosol)

4. 2-acyl-glycerophospho-ethanolamine acyltransferase (n-C18:1)
   2-Acyl-sn-glycero-3-phosphoethanolamine (n-C18:1) + ATP + Octadecenoate (n-C18:1) -> AMP + Phosphatidylethanolamine (dioctadec-11-enoyl, n-C18:1) + Diphosphate  (cytosol)

5. Acyl-(acyl carrier protein):phosphate acyltransferase (C12:0)
   Dodecanoyl-ACP (n-C12:0ACP) + H+ + Phosphate -> Acyl carrier protein + Dodecanoly-phosphate (n-C12:0)  (cytosol)
   Genes: plsX or (A6W98_RS11495 and plsX)

6. Acyl-phosphate:glycerol-3-phosphate acyltransferase (C12:0)
   Dodecanoly-phosphate (n-C12:0) + Glycerol 3-phosphate -> 1-dodecanoyl-sn-glycerol 3-phosphate + H+ + Phosphate  (cytosol)
   Genes: plsY

7. 1-tetradecanoyl-sn-glycerol 3-phosphate O-acyltransferase (n-C12:0), EC 2.3.1.51
   1-dodecanoyl-sn-glycerol 3-phosphate + Dodecanoyl-ACP (n-C12:0ACP) -> Acyl carrier protein + 1,2-didodecanoyl-sn-glycerol 3-phosphate  (cytosol)

8. CDP-diacylglycerol synthetase (n-C12:0), EC 2.7.7.41
   CTP + H+ + 1,2-didodecanoyl-sn-glycerol 3-phosphate -> CDP-1,2-didodecanoylglycerol + Diphosphate  (cytosol)
   Genes: A6W98_RS12670

9. Phosphatidylglycerol synthase (n-C12:0), EC 2.7.8.5
   CDP-1,2-didodecanoylglycerol + Glycerol 3-phosphate -> CMP + H+ + Phosphatidylglycerophosphate (didodecanoyl, n-C12:0)  (cytosol)
   Genes: pgsA

10. Phosphatidylglycerol phosphate phosphatase (n-C14:0), EC 3.1.3.27
   H2O + Phosphatidylglycerophosphate (didodecanoyl, n-C12:0) -> Phosphatidylglycerol (didodecanoyl, n-C12:0) + Phosphate  (cytosol)
   Genes: A6W98_RS12445

11. Acyl-(acyl carrier protein):phosphate acyltransferase (C14:0)
   H+ + Myristoyl-ACP (n-C14:0ACP) + Phosphate -> Acyl carrier protein + Tetradecanoyl-phosphate (n-C14:0)  (cytosol)
   Genes: plsX or (A6W98_RS11495 and plsX)

12. Acyl-phosphate:glycerol-3-phosphate acyltransferase (C14:0)
   Glycerol 3-phosphate + Tetradecanoyl-phosphate (n-C14:0) -> 1-tetradecanoyl-sn-glycerol 3-phosphate + H+ + Phosphate  (cytosol)
   Genes: plsY

13. 1-tetradecanoyl-sn-glycerol 3-phosphate O-acyltransferase (n-C14:0), EC 2.3.1.51
   1-tetradecanoyl-sn-glycerol 3-phosphate + Myristoyl-ACP (n-C14:0ACP) -> Acyl carrier protein + 1,2-ditetradecanoyl-sn-glycerol 3-phosphate  (cytosol)

14. CDP-diacylglycerol synthetase (n-C14:0), EC 2.7.7.41
   CTP + H+ + 1,2-ditetradecanoyl-sn-glycerol 3-phosphate -> CDP-1,2-ditetradecanoylglycerol + Diphosphate  (cytosol)
   Genes: A6W98_RS12670

15. Phosphatidylglycerol synthase (n-C14:0)
   CDP-1,2-ditetradecanoylglycerol + Glycerol 3-phosphate -> CMP + H+ + Phosphatidylglycerophosphate (ditetradecanoyl, n-C14:0)  (cytosol)
   Genes: pgsA

16. Phosphatidylglycerol phosphate phosphatase (n-C14:0)
   H2O + Phosphatidylglycerophosphate (ditetradecanoyl, n-C14:0) -> Phosphatidylglycerol (ditetradecanoyl, n-C14:0) + Phosphate  (cytosol)
   Genes: A6W98_RS12445

17. Acyl-(acyl carrier protein):phosphate acyltransferase (C14:1)
   H+ + Phosphate + Cis-tetradec-7-enoyl-[acyl-carrier protein] (n-C14:1) -> Acyl carrier protein + Tetradecanoyl-phosphate (n-C14:1)  (cytosol)
   Genes: plsX or (A6W98_RS11495 and plsX)

18. Acyl-phosphate:glycerol-3-phosphate acyltransferase (C14:1)
   Glycerol 3-phosphate + Tetradecanoyl-phosphate (n-C14:1) -> 1-tetradec-7-enoyl-sn-glycerol 3-phosphate + H+ + Phosphate  (cytosol)
   Genes: plsY

19. 1-tetradec-7-enoyl-sn-glycerol 3-phosphate O-acyltransferase (n-C14:1), EC 2.3.1.51
   1-tetradec-7-enoyl-sn-glycerol 3-phosphate + Cis-tetradec-7-enoyl-[acyl-carrier protein] (n-C14:1) -> Acyl carrier protein + 1,2-ditetradec-7-enoyl-sn-glycerol 3-phosphate  (cytosol)

20. CDP-diacylglycerol synthetase (n-C14:1), EC 2.7.7.41
   CTP + H+ + 1,2-ditetradec-7-enoyl-sn-glycerol 3-phosphate -> CDP-1,2-ditetradec-7-enoylglycerol + Diphosphate  (cytosol)
   Genes: A6W98_RS12670

21. Phosphatidylglycerol synthase (n-C14:1)
   CDP-1,2-ditetradec-7-enoylglycerol + Glycerol 3-phosphate -> CMP + H+ + Phosphatidylglycerophosphate (ditetradec-7-enoyl, n-C14:1)  (cytosol)
   Genes: pgsA

22. Phosphatidylglycerol phosphate phosphatase (n-C14:1)
   H2O + Phosphatidylglycerophosphate (ditetradec-7-enoyl, n-C14:1) -> Phosphatidylglycerol (ditetradec-7-enoyl, n-C14:1) + Phosphate  (cytosol)
   Genes: A6W98_RS12445

23. Acyl-(acyl carrier protein):phosphate acyltransferase (C16:0)
   H+ + Palmitoyl-ACP (n-C16:0ACP) + Phosphate -> Acyl carrier protein + Hexadecanoyl-phosphate (n-C16:0)  (cytosol)
   Genes: plsX or (A6W98_RS11495 and plsX)

24. Acyl-phosphate:glycerol-3-phosphate acyltransferase (C16:0)
   Glycerol 3-phosphate + Hexadecanoyl-phosphate (n-C16:0) -> 1-hexadecanoyl-sn-glycerol 3-phosphate + H+ + Phosphate  (cytosol)
   Genes: plsY

25. 1-hexadecanoyl-sn-glycerol 3-phosphate O-acyltransferase (n-C16:0), EC 2.3.1.51
   1-hexadecanoyl-sn-glycerol 3-phosphate + Palmitoyl-ACP (n-C16:0ACP) -> Acyl carrier protein + 1,2-dihexadecanoyl-sn-glycerol 3-phosphate  (cytosol)
   Genes: WP_042464906.1

26. CDP-diacylglycerol synthetase (n-C16:0), EC 2.7.7.41
   CTP + H+ + 1,2-dihexadecanoyl-sn-glycerol 3-phosphate -> CDP-1,2-dihexadecanoylglycerol + Diphosphate  (cytosol)
   Genes: A6W98_RS12670

27. Phosphatidylglycerol synthase (n-C16:0), EC 2.7.8.5
   CDP-1,2-dihexadecanoylglycerol + Glycerol 3-phosphate -> CMP + H+ + Phosphatidylglycerophosphate (dihexadecanoyl, n-C16:0)  (cytosol)
   Genes: pgsA

28. Phosphatidylglycerol phosphate phosphatase (n-C16:0), EC 3.1.3.27
   H2O + Phosphatidylglycerophosphate (dihexadecanoyl, n-C16:0) -> Phosphatidylglycerol (dihexadecanoyl, n-C16:0) + Phosphate  (cytosol)
   Genes: A6W98_RS12445

29. Phosphatidylserine syntase (n-C16:0), EC 2.7.8.8
   CDP-1,2-dihexadecanoylglycerol + L-Serine -> CMP + H+ + Phosphatidylserine (dihexadecanoyl, n-C16:0)  (cytosol)
   Genes: A6W98_RS18825

30. Phosphatidylserine decarboxylase (n-C16:0), EC 4.1.1.65
   H+ + Phosphatidylserine (dihexadecanoyl, n-C16:0) -> CO2 + Phosphatidylethanolamine (dihexadecanoyl, n-C16:0)  (cytosol)
   Genes: A6W98_RS18830

31. Acyl-(acyl carrier protein):phosphate acyltransferase (C16:1)
   H+ + Cis-hexadec-9-enoyl-[acyl-carrier protein] (n-C16:1) + Phosphate -> Acyl carrier protein + Hexadecanoyl-phosphate (n-C16:1)  (cytosol)
   Genes: plsX or (A6W98_RS11495 and plsX)

32. Acyl-phosphate:glycerol-3-phosphate acyltransferase (C16:1)
   Glycerol 3-phosphate + Hexadecanoyl-phosphate (n-C16:1) -> 1-hexadec-9-enoyl-sn-glycerol 3-phosphate + H+ + Phosphate  (cytosol)
   Genes: plsY

33. 1-hexadec-7-enoyl-sn-glycerol 3-phosphate O-acyltransferase (n-C16:1), EC 2.3.1.51
   1-hexadec-9-enoyl-sn-glycerol 3-phosphate + Cis-hexadec-9-enoyl-[acyl-carrier protein] (n-C16:1) -> Acyl carrier protein + 1,2-dihexadec-9-enoyl-sn-glycerol 3-phosphate  (cytosol)

34. CDP-diacylglycerol synthetase (n-C16:1), EC 2.7.7.41
   CTP + H+ + 1,2-dihexadec-9-enoyl-sn-glycerol 3-phosphate -> CDP-1,2-dihexadec-9-enoylglycerol + Diphosphate  (cytosol)
   Genes: A6W98_RS12670

35. Phosphatidylglycerol synthase (n-C16:1), EC 2.7.8.5
   CDP-1,2-dihexadec-9-enoylglycerol + Glycerol 3-phosphate -> CMP + H+ + Phosphatidylglycerophosphate (dihexadec-9-enoyl, n-C16:1)  (cytosol)
   Genes: pgsA

36. Phosphatidylglycerol phosphate phosphatase (n-C16:1), EC 3.1.3.27
   H2O + Phosphatidylglycerophosphate (dihexadec-9-enoyl, n-C16:1) -> Phosphatidylglycerol (dihexadec-9-enoyl, n-C16:1) + Phosphate  (cytosol)
   Genes: A6W98_RS12445

37. Acyl-(acyl carrier protein):phosphate acyltransferase (C18:0)
   H+ + Octadecanoyl-ACP (n-C18:0ACP) + Phosphate -> Acyl carrier protein + Octadecanoyl-phosphate (n-C18:0)  (cytosol)
   Genes: plsX or (A6W98_RS11495 and plsX)

38. Acyl-phosphate:glycerol-3-phosphate acyltransferase (C18:0)
   Glycerol 3-phosphate + Octadecanoyl-phosphate (n-C18:0) -> 1-octadecanoyl-sn-glycerol 3-phosphate + H+ + Phosphate  (cytosol)
   Genes: plsY

39. 1-octadecanoyl-sn-glycerol 3-phosphate O-acyltransferase (n-C18:0), EC 2.3.1.51
   1-octadecanoyl-sn-glycerol 3-phosphate + Octadecanoyl-ACP (n-C18:0ACP) -> Acyl carrier protein + 1,2-dioctadecanoyl-sn-glycerol 3-phosphate  (cytosol)

40. CDP-diacylglycerol synthetase (n-C18:0), EC 2.7.7.41
   CTP + H+ + 1,2-dioctadecanoyl-sn-glycerol 3-phosphate -> CDP-1,2-dioctadecanoylglycerol + Diphosphate  (cytosol)
   Genes: A6W98_RS12670

41. Phosphatidylglycerol synthase (n-C18:0), EC 2.7.8.5
   CDP-1,2-dioctadecanoylglycerol + Glycerol 3-phosphate -> CMP + H+ + Phosphatidylglycerophosphate (dioctadecanoyl, n-C18:0)  (cytosol)
   Genes: pgsA

42. Phosphatidylglycerol phosphate phosphatase (n-C18:0), EC 3.1.3.27
   H2O + Phosphatidylglycerophosphate (dioctadecanoyl, n-C18:0) -> Phosphatidylglycerol (dioctadecanoyl, n-C18:0) + Phosphate  (cytosol)
   Genes: A6W98_RS12445

43. Phosphatidylserine syntase (n-C18:0), EC 2.7.8.8
   CDP-1,2-dioctadecanoylglycerol + L-Serine -> CMP + H+ + Phosphatidylserine (dioctadecanoyl, n-C18:0)  (cytosol)
   Genes: A6W98_RS18825

44. Phosphatidylserine decarboxylase (n-C18:0), EC 4.1.1.65
   H+ + Phosphatidylserine (dioctadecanoyl, n-C18:0) -> CO2 + Phosphatidylethanolamine (dioctadecanoyl, n-C18:0)  (cytosol)
   Genes: A6W98_RS18830

45. Acyl-(acyl carrier protein):phosphate acyltransferase (C18:1)
   H+ + Cis-octadec-11-enoyl-[acyl-carrier protein] (n-C18:1) + Phosphate -> Acyl carrier protein + Octadecanoyl-phosphate (n-C18:1)  (cytosol)
   Genes: plsX or (A6W98_RS11495 and plsX)

46. Acyl-phosphate:glycerol-3-phosphate acyltransferase (C18:1)
   Glycerol 3-phosphate + Octadecanoyl-phosphate (n-C18:1) -> 1-octadec-11-enoyl-sn-glycerol 3-phosphate + H+ + Phosphate  (cytosol)
   Genes: plsY

47. 1-octadec-7-enoyl-sn-glycerol 3-phosphate O-acyltransferase (n-C18:1), EC 2.3.1.51
   1-octadec-11-enoyl-sn-glycerol 3-phosphate + Cis-octadec-11-enoyl-[acyl-carrier protein] (n-C18:1) -> Acyl carrier protein + 1,2-dioctadec-11-enoyl-sn-glycerol 3-phosphate  (cytosol)

48. CDP-diacylglycerol synthetase (n-C18:1), EC 2.7.7.41
   CTP + H+ + 1,2-dioctadec-11-enoyl-sn-glycerol 3-phosphate -> CDP-1,2-dioctadec-11-enoylglycerol + Diphosphate  (cytosol)
   Genes: A6W98_RS12670

49. Phosphatidylglycerol synthase (n-C18:1), EC 2.7.8.5
   CDP-1,2-dioctadec-11-enoylglycerol + Glycerol 3-phosphate -> CMP + H+ + Phosphatidylglycerophosphate (dioctadec-11-enoyl, n-C18:1)  (cytosol)
   Genes: pgsA

50. Phosphatidylglycerol phosphate phosphatase (n-C18:1), EC 3.1.3.27
   H2O + Phosphatidylglycerophosphate (dioctadec-11-enoyl, n-C18:1) -> Phosphatidylglycerol (dioctadec-11-enoyl, n-C18:1) + Phosphate  (cytosol)
   Genes: A6W98_RS12445

51. Glycerophosphodiester phosphodiesterase (Glycerophosphocholine), EC 3.1.4.46
   Sn-Glycero-3-phosphocholine + H2O -> Choline + Glycerol 3-phosphate + H+  (cytosol)
   Genes: A6W98_RS02675 or WP_081251733.1

52. Glycerol-3-phosphate acyltransferase (C12:0), EC 2.3.1.15
   Dodecanoyl-ACP (n-C12:0ACP) + Glycerol 3-phosphate -> 1-dodecanoyl-sn-glycerol 3-phosphate + Acyl carrier protein  (cytosol)
   Genes: plsX

53. Glycerol-3-phosphate acyltransferase (C14:0), EC 2.3.1.15
   Glycerol 3-phosphate + Myristoyl-ACP (n-C14:0ACP) -> 1-tetradecanoyl-sn-glycerol 3-phosphate + Acyl carrier protein  (cytosol)
   Genes: plsX

54. Glycerol-3-phosphate acyltransferase (C16:0), EC 2.3.1.15
   Glycerol 3-phosphate + Palmitoyl-ACP (n-C16:0ACP) -> 1-hexadecanoyl-sn-glycerol 3-phosphate + Acyl carrier protein  (cytosol)
   Genes: plsX

55. Glycerol-3-phosphate acyltransferase (C16:1), EC 2.3.1.15
   Glycerol 3-phosphate + Cis-hexadec-9-enoyl-[acyl-carrier protein] (n-C16:1) -> 1-hexadec-9-enoyl-sn-glycerol 3-phosphate + Acyl carrier protein  (cytosol)
   Genes: plsX

56. Glycerol-3-phosphate acyltransferase (C18:0), EC 2.3.1.15
   Glycerol 3-phosphate + Octadecanoyl-ACP (n-C18:0ACP) -> 1-octadecanoyl-sn-glycerol 3-phosphate + Acyl carrier protein  (cytosol)
   Genes: plsX

57. Glycerol-3-phosphate acyltransferase (C18:1), EC 2.3.1.15
   Glycerol 3-phosphate + Cis-octadec-11-enoyl-[acyl-carrier protein] (n-C18:1) -> 1-octadec-11-enoyl-sn-glycerol 3-phosphate + Acyl carrier protein  (cytosol)
   Genes: plsX

58. Glycerol-3-phosphate dehydrogenase (NAD), EC 1.1.1.94
   Glycerol 3-phosphate + NAD+ <-> Dihydroxyacetone phosphate + H+ + NADH  (cytosol)
   Genes: A6W98_RS01690

59. Glycerol-3-phosphate dehydrogenase (NADP), EC 1.1.1.94
   Dihydroxyacetone phosphate + H+ + NADPH -> Glycerol 3-phosphate + NADP+  (cytosol)
   Genes: A6W98_RS03560

60. Lysophospholipase L2 (2-acylglycerophosphoethanolamine, n-C16:0), EC 3.1.1.5
   2-Acyl-sn-glycero-3-phosphoethanolamine (n-C16:0) + H2O -> Sn-Glycero-3-phosphoethanolamine + H+ + Hexadecanoate (n-C16:0)  (cytosol)
   Genes: A6W98_RS06955

61. Glycerophosphodiester phosphodiesterase (Glycerophosphoethanolamine), EC 3.1.4.46
   Sn-Glycero-3-phosphoethanolamine + H2O -> Ethanolamine + Glycerol 3-phosphate + H+  (cytosol)
   Genes: A6W98_RS02675 or WP_081251733.1

62. Lysophospholipase L2 (2-acylglycerophosphoethanolamine, n-C18:0), EC 3.1.1.5
   2-Acyl-sn-glycero-3-phosphoethanolamine (n-C18:0) + H2O -> Sn-Glycero-3-phosphoethanolamine + H+ + Octadecanoate (n-C18:0)  (cytosol)
   Genes: A6W98_RS06955

63. Lysophospholipase L2 (2-acylglycerophosphoglycerol, n-C14:1)
   2-Acyl-sn-glycero-3-phosphoglycerol (n-C14:1) + H2O -> Glycerophosphoglycerol + H+ + Tetradecenoate (n-C14:1)  (cytosol)
   Genes: A6W98_RS06955

64. Glycerophosphodiester phosphodiesterase (Glycerophosphoglycerol), EC 3.1.4.46
   Glycerophosphoglycerol + H2O -> Glycerol + Glycerol 3-phosphate + H+  (cytosol)
   Genes: WP_081251733.1

65. 2-acyl-glycerophospho-ethanolamine acyltransferase (n-C14:1)
   2-Acyl-sn-glycero-3-phosphoethanolamine (n-C14:1) + ATP + Tetradecenoate (n-C14:1) -> AMP + Phosphatidylethanolamine (ditetradec-7-enoyl, n-C14:1) + Diphosphate  (cytosol)

66. Phosphatidylglycerol phosphate phosphatase (periplasm, n-C14:0), EC 3.1.3.27
   H2O + Phosphatidylglycerophosphate (didodecanoyl, n-C12:0) -> Phosphatidylglycerol (didodecanoyl, n-C12:0) + Phosphate  (periplasm)
   Genes: A6W98_RS12445

67. Phospholipase A2 (phosphatidylglycerol, n-C12:0) (periplasm)
   H2O + Phosphatidylglycerol (didodecanoyl, n-C12:0) -> 1-Acyl-sn-glycero-3-phosphoglycerol (n-C12:0) + Dodecanoate (n-C12:0) + H+  (periplasm)

68. Lysophospholipase L1 (2-acylglycerophosphoglycerol, n-C12:0) (periplasm)
   1-Acyl-sn-glycero-3-phosphoglycerol (n-C12:0) + H2O -> Dodecanoate (n-C12:0) + Glycerophosphoglycerol + H+  (periplasm)
   Genes: WP_081252031.1

69. Glycerophosphodiester phosphodiesterase (Glycerophosphoglycerol), EC 3.1.4.46
   Glycerophosphoglycerol + H2O -> Glycerol + Glycerol 3-phosphate + H+  (periplasm)
   Genes: WP_081251733.1

70. Phosphatidylglycerol phosphate phosphatase (periplasm, n-C14:0)
   H2O + Phosphatidylglycerophosphate (ditetradecanoyl, n-C14:0) -> Phosphatidylglycerol (ditetradecanoyl, n-C14:0) + Phosphate  (periplasm)
   Genes: A6W98_RS12445

71. Phospholipase A2 (phosphatidylglycerol, n-C14:0) (periplasm)
   H2O + Phosphatidylglycerol (ditetradecanoyl, n-C14:0) -> 1-Acyl-sn-glycero-3-phosphoglycerol (n-C14:0) + H+ + Tetradecanoate (n-C14:0)  (periplasm)

72. Lysophospholipase L1 (2-acylglycerophosphoglycerol, n-C14:0) (periplasm)
   1-Acyl-sn-glycero-3-phosphoglycerol (n-C14:0) + H2O -> Glycerophosphoglycerol + H+ + Tetradecanoate (n-C14:0)  (periplasm)
   Genes: WP_081252031.1

73. Phosphatidylglycerol phosphate phosphatase (periplasm, n-C14:1)
   H2O + Phosphatidylglycerophosphate (ditetradec-7-enoyl, n-C14:1) -> Phosphatidylglycerol (ditetradec-7-enoyl, n-C14:1) + Phosphate  (periplasm)
   Genes: A6W98_RS12445

74. Phospholipase A1 (phosphatidylglycerol, n-C14:1) (periplasm)
   H2O + Phosphatidylglycerol (ditetradec-7-enoyl, n-C14:1) -> 2-Acyl-sn-glycero-3-phosphoglycerol (n-C14:1) + H+ + Tetradecenoate (n-C14:1)  (periplasm)

75. Phospholipase A2 (phosphatidylglycerol, n-C14:1) (periplasm)
   H2O + Phosphatidylglycerol (ditetradec-7-enoyl, n-C14:1) -> 1-Acyl-sn-glycero-3-phosphoglycerol (n-C14:1) + H+ + Tetradecenoate (n-C14:1)  (periplasm)

76. Lysophospholipase L1 (2-acylglycerophosphoglycerol, n-C14:1) (periplasm)
   1-Acyl-sn-glycero-3-phosphoglycerol (n-C14:1) + H2O -> Glycerophosphoglycerol + H+ + Tetradecenoate (n-C14:1)  (periplasm)
   Genes: WP_081252031.1

77. Phosphatidylglycerol phosphate phosphatase (periplasm, n-C16:0), EC 3.1.3.27
   H2O + Phosphatidylglycerophosphate (dihexadecanoyl, n-C16:0) -> Phosphatidylglycerol (dihexadecanoyl, n-C16:0) + Phosphate  (periplasm)
   Genes: A6W98_RS12445

78. Phospholipase A2 (phosphatidylglycerol, n-C16:0) (periplasm)
   H2O + Phosphatidylglycerol (dihexadecanoyl, n-C16:0) -> 1-Acyl-sn-glycero-3-phosphoglycerol (n-C16:0) + H+ + Hexadecanoate (n-C16:0)  (periplasm)

79. Lysophospholipase L1 (2-acylglycerophosphoglycerol, n-C16:0) (periplasm)
   1-Acyl-sn-glycero-3-phosphoglycerol (n-C16:0) + H2O -> Glycerophosphoglycerol + H+ + Hexadecanoate (n-C16:0)  (periplasm)
   Genes: WP_081252031.1

80. Phosphatidylglycerol phosphate phosphatase (periplasm, n-C16:1), EC 3.1.3.27
   H2O + Phosphatidylglycerophosphate (dihexadec-9-enoyl, n-C16:1) -> Phosphatidylglycerol (dihexadec-9-enoyl, n-C16:1) + Phosphate  (periplasm)
   Genes: A6W98_RS12445

81. Phospholipase A2 (phosphatidylglycerol, n-C16:1) (periplasm)
   H2O + Phosphatidylglycerol (dihexadec-9-enoyl, n-C16:1) -> 1-Acyl-sn-glycero-3-phosphoglycerol (n-C16:1) + H+ + Hexadecenoate (n-C16:1)  (periplasm)

82. Lysophospholipase L1 (2-acylglycerophosphoglycerol, n-C16:1) (periplasm)
   1-Acyl-sn-glycero-3-phosphoglycerol (n-C16:1) + H2O -> Glycerophosphoglycerol + H+ + Hexadecenoate (n-C16:1)  (periplasm)
   Genes: WP_081252031.1

83. Phosphatidylglycerol phosphate phosphatase (periplasm, n-C18:0), EC 3.1.3.27
   H2O + Phosphatidylglycerophosphate (dioctadecanoyl, n-C18:0) -> Phosphatidylglycerol (dioctadecanoyl, n-C18:0) + Phosphate  (periplasm)
   Genes: A6W98_RS12445

84. Phospholipase A2 (phosphatidylglycerol, n-C18:0) (periplasm)
   H2O + Phosphatidylglycerol (dioctadecanoyl, n-C18:0) -> 1-Acyl-sn-glycero-3-phosphoglycerol (n-C18:0) + H+ + Octadecanoate (n-C18:0)  (periplasm)

85. Lysophospholipase L1 (2-acylglycerophosphoglycerol, n-C18:0) (periplasm)
   1-Acyl-sn-glycero-3-phosphoglycerol (n-C18:0) + H2O -> Glycerophosphoglycerol + H+ + Octadecanoate (n-C18:0)  (periplasm)
   Genes: WP_081252031.1

86. Phosphatidylglycerol phosphate phosphatase (periplasm, n-C18:1), EC 3.1.3.27
   H2O + Phosphatidylglycerophosphate (dioctadec-11-enoyl, n-C18:1) -> Phosphatidylglycerol (dioctadec-11-enoyl, n-C18:1) + Phosphate  (periplasm)
   Genes: A6W98_RS12445

87. Phospholipase A2 (phosphatidylglycerol, n-C18:1) (periplasm)
   H2O + Phosphatidylglycerol (dioctadec-11-enoyl, n-C18:1) -> 1-Acyl-sn-glycero-3-phosphoglycerol (n-C18:1) + H+ + Octadecenoate (n-C18:1)  (periplasm)

88. Lysophospholipase L1 (2-acylglycerophosphoglycerol, n-C18:1) (periplasm)
   1-Acyl-sn-glycero-3-phosphoglycerol (n-C18:1) + H2O -> Glycerophosphoglycerol + H+ + Octadecenoate (n-C18:1)  (periplasm)
   Genes: WP_081252031.1

89. Phospholipase A1 (phosphatidylethanolamine, n-C12:0) (periplasm)
   H2O + Phosphatidylethanolamine (didodecanoyl, n-C12:0) -> 2-Acyl-sn-glycero-3-phosphoethanolamine (n-C12:0) + Dodecanoate (n-C12:0) + H+  (periplasm)

90. Phospholipase A1 (phosphatidylethanolamine, n-C14:0) (periplasm)
   H2O + Phosphatidylethanolamine (ditetradecanoyl, n-C14:0) -> 2-Acyl-sn-glycero-3-phosphoethanolamine (n-C14:0) + H+ + Tetradecanoate (n-C14:0)  (periplasm)

91. Phospholipase A1 (phosphatidylethanolamine, n-C14:1) (periplasm)
   H2O + Phosphatidylethanolamine (ditetradec-7-enoyl, n-C14:1) -> 2-Acyl-sn-glycero-3-phosphoethanolamine (n-C14:1) + H+ + Tetradecenoate (n-C14:1)  (periplasm)

92. Phospholipase A1 (phosphatidylethanolamine, n-C16:0) (periplasm), EC 3.1.1.32
   H2O + Phosphatidylethanolamine (dihexadecanoyl, n-C16:0) -> 2-Acyl-sn-glycero-3-phosphoethanolamine (n-C16:0) + H+ + Hexadecanoate (n-C16:0)  (periplasm)

93. Phospholipase A1 (phosphatidylethanolamine, n-C16:1) (periplasm)
   H2O + Phosphatidylethanolamine (dihexadec-9enoyl, n-C16:1) -> 2-Acyl-sn-glycero-3-phosphoethanolamine (n-C16:1) + H+ + Hexadecenoate (n-C16:1)  (periplasm)

94. Phospholipase A1 (phosphatidylethanolamine, n-C18:1) (periplasm)
   H2O + Phosphatidylethanolamine (dioctadec-11-enoyl, n-C18:1) -> 2-Acyl-sn-glycero-3-phosphoethanolamine (n-C18:1) + H+ + Octadecenoate (n-C18:1)  (periplasm)

95. Phospholipase A2 (phosphatidate, n-C12:0) (periplasm), EC 3.1.1.4
   H2O + 1,2-didodecanoyl-sn-glycerol 3-phosphate -> 1-dodecanoyl-sn-glycerol 3-phosphate + Dodecanoate (n-C12:0) + H+  (periplasm)

96. Lysophospholipase L1 (2-acylglycerophosphotidate, n-C12:0) (periplasm), EC 3.1.1.5
   1-dodecanoyl-sn-glycerol 3-phosphate + H2O -> Dodecanoate (n-C12:0) + Glycerol 3-phosphate + H+  (periplasm)
   Genes: WP_081252031.1

97. Phospholipase A2 (phosphatidate, n-C14:0) (periplasm), EC 3.1.1.4
   H2O + 1,2-ditetradecanoyl-sn-glycerol 3-phosphate -> 1-tetradecanoyl-sn-glycerol 3-phosphate + H+ + Tetradecanoate (n-C14:0)  (periplasm)

98. Lysophospholipase L1 (2-acylglycerophosphotidate, n-C14:0) (periplasm), EC 3.1.1.5
   1-tetradecanoyl-sn-glycerol 3-phosphate + H2O -> Glycerol 3-phosphate + H+ + Tetradecanoate (n-C14:0)  (periplasm)
   Genes: WP_081252031.1

99. Phospholipase A2 (phosphatidate, n-C14:1) (periplasm), EC 3.1.1.4
   H2O + 1,2-ditetradec-7-enoyl-sn-glycerol 3-phosphate -> 1-tetradec-7-enoyl-sn-glycerol 3-phosphate + H+ + Tetradecenoate (n-C14:1)  (periplasm)

100. Lysophospholipase L1 (2-acylglycerophosphotidate, n-C14:1) (periplasm), EC 3.1.1.5
   1-tetradec-7-enoyl-sn-glycerol 3-phosphate + H2O -> Glycerol 3-phosphate + H+ + Tetradecenoate (n-C14:1)  (periplasm)
   Genes: WP_081252031.1

101. Phospholipase A2 (phosphatidate, n-C16:0) (periplasm), EC 3.1.1.4
   H2O + 1,2-dihexadecanoyl-sn-glycerol 3-phosphate -> 1-hexadecanoyl-sn-glycerol 3-phosphate + H+ + Hexadecanoate (n-C16:0)  (periplasm)

102. Lysophospholipase L1 (2-acylglycerophosphotidate, n-C16:0) (periplasm), EC 3.1.1.5
   1-hexadecanoyl-sn-glycerol 3-phosphate + H2O -> Glycerol 3-phosphate + H+ + Hexadecanoate (n-C16:0)  (periplasm)
   Genes: WP_081252031.1

103. Phospholipase A2 (phosphatidate, n-C16:1) (periplasm)
   H2O + 1,2-dihexadec-9-enoyl-sn-glycerol 3-phosphate -> 1-hexadec-9-enoyl-sn-glycerol 3-phosphate + H+ + Hexadecenoate (n-C16:1)  (periplasm)

104. Lysophospholipase L1 (2-acylglycerophosphotidate, n-C16:1) (periplasm)
   1-hexadec-9-enoyl-sn-glycerol 3-phosphate + H2O -> Glycerol 3-phosphate + H+ + Hexadecenoate (n-C16:1)  (periplasm)
   Genes: WP_081252031.1

105. Phospholipase A2 (phosphatidate, n-C18:0) (periplasm), EC 3.1.1.4
   H2O + 1,2-dioctadecanoyl-sn-glycerol 3-phosphate -> 1-octadecanoyl-sn-glycerol 3-phosphate + H+ + Octadecanoate (n-C18:0)  (periplasm)

106. Lysophospholipase L1 (2-acylglycerophosphotidate, n-C18:0) (periplasm), EC 3.1.1.5
   1-octadecanoyl-sn-glycerol 3-phosphate + H2O -> Glycerol 3-phosphate + H+ + Octadecanoate (n-C18:0)  (periplasm)
   Genes: WP_081252031.1

107. Phospholipase A2 (phosphatidate, n-C18:1) (periplasm)
   H2O + 1,2-dioctadec-11-enoyl-sn-glycerol 3-phosphate -> 1-octadec-11-enoyl-sn-glycerol 3-phosphate + H+ + Octadecenoate (n-C18:1)  (periplasm)

108. Lysophospholipase L1 (2-acylglycerophosphotidate, n-C18:1) (periplasm)
   1-octadec-11-enoyl-sn-glycerol 3-phosphate + H2O -> Glycerol 3-phosphate + H+ + Octadecenoate (n-C18:1)  (periplasm)
   Genes: WP_081252031.1

109. Phospholipase A2 (phosphatidylethanolamine, n-C18:0) (periplasm)
   H2O + Phosphatidylethanolamine (dioctadecanoyl, n-C18:0) -> 1-Acyl-sn-glycero-3-phosphoethanolamine (n-C18:0) + H+ + Octadecanoate (n-C18:0)  (periplasm)

110. Lysophospholipase L1 (2-acylglycerophosphoethanolamine, n-C18:0) (periplasm)
   1-Acyl-sn-glycero-3-phosphoethanolamine (n-C18:0) + H2O -> Sn-Glycero-3-phosphoethanolamine + H+ + Octadecanoate (n-C18:0)  (periplasm)
   Genes: WP_081252031.1

111. Glycerophosphodiester phosphodiesterase (Glycerophosphoethanolamine), EC 3.1.4.46
   Sn-Glycero-3-phosphoethanolamine + H2O -> Ethanolamine + Glycerol 3-phosphate + H+  (periplasm)
   Genes: WP_081251733.1

112. Sulfite reductase
   5 H+ + 3 NADH + Sulfite -> 3 H2O + Hydrogen sulfide + 3 NAD+  (cytosol)

Genes: plsX, A6W98_RS11495, WP_042464906.1, plsY, A6W98_RS12670, A6W98_RS01690, A6W98_RS03560, A6W98_RS02675, WP_081251733.1, WP_081252031.1, A6W98_RS06955, A6W98_RS12445, pgsA, A6W98_RS18830, A6W98_RS18825